Organism: Triticum aestivum
Source: MapMan bin assignment (PLAZA 5.0)

Genes assigned to this bin (25):
- LOC100873131 (ent-kaur-16-ene synthase, chloroplastic)
- LOC123190213 (acyclic sesquiterpene synthase)
- LOC123133218 (ent-kaur-16-ene synthase, chloroplastic-like)
- LOC123184297 (9-beta-pimara-7,15-diene synthase, chloroplastic)
- LOC123190211 (ent-kaur-16-ene synthase, chloroplastic)
- LOC123191849 (acyclic sesquiterpene synthase-like)
- LOC123039521 (ent-kaur-16-ene synthase, chloroplastic)
- LOC123055484 (9-beta-pimara-7,15-diene synthase, chloroplastic)
- LOC123191848 (ent-kaur-16-ene synthase, chloroplastic-like)
- LOC123040057 (9-beta-pimara-7,15-diene synthase, chloroplastic-like)
- LOC123050317 (ent-kaur-16-ene synthase, chloroplastic)
- LOC100873147 (ent-kaur-16-ene synthase, chloroplastic)
- LOC123040055 (9-beta-pimara-7,15-diene synthase, chloroplastic-like)
- LOC123039360 (ent-kaur-16-ene synthase, chloroplastic-like)
- LOC123055901 (ent-kaur-16-ene synthase, chloroplastic-like)
- LOC123184304 (9-beta-pimara-7,15-diene synthase, chloroplastic)
- LOC100873134 (ent-kaur-16-ene synthase, chloroplastic)
- LOC123054327 (acyclic sesquiterpene synthase)
- LOC100873133 (acyclic sesquiterpene synthase)
- LOC123046477 (ent-kaur-16-ene synthase, chloroplastic)
- LOC123039367 (ent-kaur-16-ene synthase, chloroplastic-like)
- LOC123041882 (acyclic sesquiterpene synthase)
- LOC100873132 (9-beta-pimara-7,15-diene synthase, chloroplastic)
- LOC123048259 (9-beta-pimara-7,15-diene synthase, chloroplastic)
- LOC123041883 (acyclic sesquiterpene synthase)

MapMan bin: Phytohormone action > gibberellin > biosynthesis > ent-kaurene synthase
Identifier: 11.6.1.2
Parent bin: Phytohormone action > gibberellin > biosynthesis
